# Cell cycle organisation > organelle division > plastid division > FtsZ ring placement > assembly regulator (ARC6)

Organism: Olea europaea
Source: MapMan bin assignment (PLAZA 5.0)

Genes assigned to this bin (1):
- Oeu046246.1

Identifier: 13.6.1.2.5
Parent bin: Cell cycle organisation > organelle division > plastid division > FtsZ ring placement
